Adenosylcobalamin biosynthesis in Flavobacterium cheongpyeongense

Class: Cofactor biosynthesis. Proteins placed by automatic annotation (unreviewed entries).

Sub-pathway: adenosylcobalamin from cob(II)yrinate a,c-diamide
Step 2 of 7: corrinoid adenosyltransferase (EC 2.5.1.17). Genes: DMB65_00400 (A0A2V4BXD8)
  2 cob(II)yrinate a,c diamide + reduced [electron-transfer flavoprotein] + 2 ATP = 2 adenosylcob(III)yrinate a,c-diamide + 2 triphosphate + oxidized [electron-transfer flavoprotein] + 3 H(+) [RHEA:11528]
  2 cob(II)alamin + reduced [electron-transfer flavoprotein] + 2 ATP = 2 adenosylcob(III)alamin + 2 triphosphate + oxidized [electron-transfer flavoprotein] + 3 H(+) [RHEA:28671]
Step 5 of 7: adenosylcobinamide-phosphate guanylyltransferase (EC 2.7.7.62); adenosylcobinamide kinase (EC 2.7.1.156). Genes: DMB65_15660 (A0A2V4BMG4)
  adenosylcob(III)inamide phosphate + GTP + H(+) = adenosylcob(III)inamide-GDP + diphosphate [RHEA:22712]
  adenosylcob(III)inamide + ATP = adenosylcob(III)inamide phosphate + ADP + H(+) [RHEA:15769]
  adenosylcob(III)inamide + GTP = adenosylcob(III)inamide phosphate + GDP + H(+) [RHEA:15765]
Step 7 of 7: adenosylcobinamide-GDP ribazoletransferase (EC 2.7.8.26). Genes: cobS (DMB65_15650, A0A2V4BLV5)
  alpha-ribazole 5'-phosphate + adenosylcob(III)inamide-GDP = adenosylcob(III)alamin 5'-phosphate + GMP + H(+) [RHEA:23560]
  alpha-ribazole + adenosylcob(III)inamide-GDP = adenosylcob(III)alamin + GMP + H(+) [RHEA:16049]
